A KEGG organism pathway
Organism: Aquitalea magnusonii (Prokaryotes > Bacteria > Betaproteobacteria > Aquitalea)
The steps and any description are KEGG's general ones. This genome's genes are matched to them by orthology.

## Reactions
* Naringenin <=> 5,7,8-Trihydroxy-2-(4-hydroxyphenyl)-2,3-dihydro-4H-chromen-4-one (R13074). Catalysed by naringenin degradation protein FdeD: DLM_1313; naringenin degradation protein FdeE: DLM_1314.
* 5,7,8-Trihydroxy-2-(4-hydroxyphenyl)-2,3-dihydro-4H-chromen-4-one <=> (2E,4E)-2,4-Dihydroxy-4-[6-(4-hydroxyphenyl)-2,4-dioxodihydro-2H-pyran-3(4H)-ylidene]but-2-enoate (R13075). Catalysed by naringenin degradation protein FdeC: DLM_1312; naringenin degradation protein FdeH: DLM_1317.
* (2E,4E)-2,4-Dihydroxy-4-[6-(4-hydroxyphenyl)-2,4-dioxodihydro-2H-pyran-3(4H)-ylidene]but-2-enoate => Oxaloacetate + 5-(4-Hydroxyphenyl)-3-oxovalero-delta-lactone. (2E,4E)-2,4-Dihydroxy-4-[6-(4-hydroxyphenyl)-2,4-dioxodihydro-2H-pyran-3(4H)-ylidene]but-2-enoate + H2O <=> 5-(4-Hydroxyphenyl)-3-oxovalero-delta-lactone + Oxaloacetate (R13076). Catalysed by naringenin degradation protein FdeJ: DLM_1319.
* 5-(4-Hydroxyphenyl)-3-oxovalero-delta-lactone => 5-Hydroxy-5-(4-hydroxyphenyl)-3-oxopentanoate. 5-(4-Hydroxyphenyl)-3-oxovalero-delta-lactone + H2O <=> 5-Hydroxy-5-(4-hydroxyphenyl)-3-oxopentanoate (R13077). Catalysed by naringenin degradation protein FdeB: DLM_1311.
* 5-Hydroxy-5-(4-hydroxyphenyl)-3-oxopentanoate => 4-Hydroxy-4-(4-hydroxyphenyl)-butan-2-one. 5-Hydroxy-5-(4-hydroxyphenyl)-3-oxopentanoate <=> 4-Hydroxy-4-(4-hydroxyphenyl)-butan-2-one + CO2 (R13078). Catalysed by naringenin degradation protein FdeI: DLM_1318.
* 4-Hydroxy-4-(4-hydroxyphenyl)-butan-2-one => 4-Hydroxycinnamoylmethane. 4-Hydroxy-4-(4-hydroxyphenyl)-butan-2-one <=> 4-Hydroxycinnamoylmethane + H2O (R13079). Catalysed by naringenin degradation protein FdeI: DLM_1318.
* Daidzin => Daidzein. Daidzin + H2O <=> Daidzein + beta-D-Glucose (R13051, EC 3.2.1.21). Catalysed by beta-glucosidase: DLM_2822.
* Genistin => Genistein. Genistin + H2O <=> Genistein + beta-D-Glucose (R13052, EC 3.2.1.21). Catalysed by beta-glucosidase: DLM_2822.
* Isoquercitrin => Quercetin. Isoquercitrin + H2O <=> Quercetin + beta-D-Glucose (R13065, EC 3.2.1.21). Catalysed by beta-glucosidase: DLM_2822.
* Naringenin 7-O-beta-D-glucoside => Naringenin. Naringenin 7-O-beta-D-glucoside + H2O <=> Naringenin + beta-D-Glucose (R13081, EC 3.2.1.21). Catalysed by beta-glucosidase: DLM_2822.

The pathway described above: Degradation of flavonoids - Aquitalea magnusonii
KEGG pathway amah00946
Class: Metabolism > Biosynthesis of other secondary metabolites

Flavonoids are polyphenolic compounds with the C6-C3-C6 skeleton structure. Natural flavonoids, including their O-glycoside and C-glycoside forms, are synthesized as plant secondary metabolites and thus ubiquitously found in foods of plant origin. Because of the potential health benefits of dietary flavonoids, there has been much interest in characterizing the involvement of gut microbiome and identifying key metabolites and their interactions. For example, equol metabolized from soy products is known to have estrogenic activity.
